Glycerophospholipid metabolism - Edaphobacter sp. 12200R-103
KEGG pathway eda00564
Organism: Edaphobacter sp. 12200R-103 (Prokaryotes > Bacteria > Acidobacteriota > Edaphobacter)
Projected from a reference pathway through KEGG orthologs, so not all of it need apply to this organism.
Class: Metabolism > Lipid metabolism

[Reactions]
- Phosphatidylcholine => Choline phosphate + 1,2-Diacyl-sn-glycerol. Phosphatidylcholine + H2O <=> 1,2-Diacyl-sn-glycerol + Choline phosphate (R01312, EC 3.1.4.3). Catalysed by phospholipase C: GWR55_04620.
- sn-Glycerol 3-phosphate <=> Glycerone phosphate. sn-Glycerol 3-phosphate + NAD+ <=> Glycerone phosphate + NADH + H+ (R00842, EC 1.1.1.94). Catalysed by glycerol-3-phosphate dehydrogenase (NAD(P)+): GWR55_09130.
- 1-Acyl-sn-glycerol 3-phosphate => Phosphatidate. Phosphatidate + CoA <=> 1-Acyl-sn-glycerol 3-phosphate + Acyl-CoA (R02241, EC 2.3.1.51). Catalysed by 1-acyl-sn-glycerol-3-phosphate acyltransferase: GWR55_09385, GWR55_13875.
- sn-Glycerol 3-phosphate <=> Glycerone phosphate. sn-Glycerol 3-phosphate + NADP+ <=> Glycerone phosphate + NADPH + H+ (R00844, EC 1.1.1.94). Catalysed by glycerol-3-phosphate dehydrogenase (NAD(P)+): GWR55_09130.
- sn-Glycerol 3-phosphate <=> Glycerone phosphate. sn-Glycerol 3-phosphate + FAD <=> Glycerone phosphate + FADH2 (R00848, EC 1.1.5.3). Catalysed by glycerol-3-phosphate dehydrogenase: GWR55_17070.
- sn-Glycerol 3-phosphate => 1-Acyl-sn-glycerol 3-phosphate. Acyl phosphate + sn-Glycerol 3-phosphate <=> 1-Acyl-sn-glycerol 3-phosphate + Orthophosphate (R12241, EC 2.3.1.275). Catalysed by acyl phosphate:glycerol-3-phosphate acyltransferase: plsY (GWR55_09125).
- Phosphatidylethanolamine => Ethanolamine phosphate + 1,2-Diacyl-sn-glycerol. Phosphatidylethanolamine + H2O <=> 1,2-Diacyl-sn-glycerol + Ethanolamine phosphate (R02052, EC 3.1.4.3). Catalysed by phospholipase C: GWR55_04620.
- Phosphatidylglycerol => 1,2-Diacyl-sn-glycerol + 1,2-Diacyl-sn-glycerol. Phosphatidylglycerol + H2O <=> 1,2-Diacyl-sn-glycerol + sn-Glycerol 3-phosphate (R02027, EC 3.1.4.3). Catalysed by phospholipase C: GWR55_04620.

[Modules complete in this genome]
- Phosphatidylethanolamine (PE) biosynthesis, PA => PS => PE (M00093)
